Organism: Methylobacterium mesophilicum SR1.6/6. Proteins placed by automatic annotation (unreviewed entries).

Member: pyrroloquinoline-quinone synthase (EC 1.3.3.11). Genes: pqqC (MMSR116_16625, A0A6B9FL73)
  6-(2-amino-2-carboxyethyl)-7,8-dioxo-1,2,3,4,7,8-hexahydroquinoline-2,4-dicarboxylate + 3 O2 = pyrroloquinoline quinone + 2 H2O2 + 2 H2O + H(+) [RHEA:10692]
Member: PqqA peptide cyclase (EC 1.21.98.4). Genes: pqqE (MMSR116_16620, A0A6B9FN88)
  [PQQ precursor protein] + S-adenosyl-L-methionine = E-Y cross-linked-[PQQ precursor protein] + 5'-deoxyadenosine + L-methionine + H(+) [RHEA:56836]
Other members. Genes: pqqA (MMSR116_13200, A0A6B9FJF4), pqqB (MMSR116_16630, A0A6B9FL48), pqqA (MMSR116_16635, A0A6B9FMV1)

Pathway: pyrroloquinoline quinone biosynthesis (cofactor biosynthesis) in Methylobacterium mesophilicum SR1.6/6.
